Complex: Predicted complex EIF2D-SLC22A4-SLC25A42-SLC49A4
Organism: Homo sapiens
Complex Portal accession: CPX-22516

Components:
1. EIF2D (Eukaryotic translation initiation factor 2D, UniProt P41214)
2. SLC25A42 (Mitochondrial coenzyme A transporter SLC25A42, UniProt Q86VD7)
3. SLC49A4 (Solute carrier family 49 member 4, UniProt Q96SL1)
4. SLC22A4 (Solute carrier family 22 member 4, UniProt Q9H015)

hu.MAP: huMAP3_12493.1
Evidence: machine learning method evidence used in automatic assertion (ECO:0008004)